Trehalose biosynthesis in Edaphobacter aggregans

Class: Glycan biosynthesis. Proteins placed by automatic annotation (unreviewed entries).

Member: trehalose-phosphatase (EC 3.1.3.12). Genes: EDE15_0469 (A0A3R9Q880)
  alpha,alpha-trehalose 6-phosphate + H2O = alpha,alpha-trehalose + phosphate [RHEA:23420]
Other members. Genes: EDE15_1260 (A0A428MFU6)
